Organism: Celerinatantimonas diazotrophica. Proteins placed by automatic annotation (unreviewed entries).

Sub-pathway: IMP from 5-formamido-1-(5-phospho-D-ribosyl)imidazole-4-carboxamide
Step 1 of 1: IMP cyclohydrolase (EC 3.5.4.10); phosphoribosylaminoimidazolecarboxamide formyltransferase (EC 2.1.2.3). Genes: purH (EV690_1548, A0A4R1K1R9)
  IMP + H2O = 5-formamido-1-(5-phospho-D-ribosyl)imidazole-4-carboxamide [RHEA:18445]
  (6R)-10-formyltetrahydrofolate + 5-amino-1-(5-phospho-beta-D-ribosyl)imidazole-4-carboxamide = 5-formamido-1-(5-phospho-D-ribosyl)imidazole-4-carboxamide + (6S)-5,6,7,8-tetrahydrofolate [RHEA:22192]

Sub-pathway: N(1)-(5-phospho-D-ribosyl)glycinamide from 5-phospho-alpha-D-ribose 1-diphosphate
Step 1 of 2: amidophosphoribosyltransferase (EC 2.4.2.14). Genes: purF (EV690_2497, A0A4R1JAB2)
  5-phospho-beta-D-ribosylamine + L-glutamate + diphosphate = 5-phospho-alpha-D-ribose 1-diphosphate + L-glutamine + H2O [RHEA:14905]
Step 2 of 2: phosphoribosylamine--glycine ligase (EC 6.3.4.13). Genes: purD (EV690_1547, A0A4R1K4C6)
  5-phospho-beta-D-ribosylamine + glycine + ATP = N(1)-(5-phospho-beta-D-ribosyl)glycinamide + ADP + phosphate + H(+) [RHEA:17453]

Sub-pathway: N(2)-formyl-N(1)-(5-phospho-D-ribosyl)glycinamide from N(1)-(5-phospho-D-ribosyl)glycinamide (10-formyl THF route)
Step 1 of 1: phosphoribosylglycinamide formyltransferase 1 (EC 2.1.2.2). Genes: purN (EV690_0858, A0A4R1K6P2)
  N(1)-(5-phospho-beta-D-ribosyl)glycinamide + (6R)-10-formyltetrahydrofolate = N(2)-formyl-N(1)-(5-phospho-beta-D-ribosyl)glycinamide + (6S)-5,6,7,8-tetrahydrofolate + H(+) [RHEA:15053]

Sub-pathway: N(2)-formyl-N(1)-(5-phospho-D-ribosyl)glycinamide from N(1)-(5-phospho-D-ribosyl)glycinamide (formate route)
Step 1 of 1: phosphoribosylglycinamide formyltransferase 2 (EC 6.3.1.21). Genes: purT (EV690_2738, A0A4R1JAL9)
  N(1)-(5-phospho-beta-D-ribosyl)glycinamide + formate + ATP = N(2)-formyl-N(1)-(5-phospho-beta-D-ribosyl)glycinamide + ADP + phosphate + H(+) [RHEA:24829]

Sub-pathway: 5-amino-1-(5-phospho-D-ribosyl)imidazole from N(2)-formyl-N(1)-(5-phospho-D-ribosyl)glycinamide
Step 1 of 2: phosphoribosylformylglycinamidine synthase (EC 6.3.5.3). Genes: purL (EV690_0883, A0A4R1K6R2)
  N(2)-formyl-N(1)-(5-phospho-beta-D-ribosyl)glycinamide + L-glutamine + ATP + H2O = 2-formamido-N(1)-(5-O-phospho-beta-D-ribosyl)acetamidine + L-glutamate + ADP + phosphate + H(+) [RHEA:17129]
Step 2 of 2: phosphoribosylformylglycinamidine cyclo-ligase (EC 6.3.3.1). Genes: purM (EV690_0857, A0A4R1K3P5)
  2-formamido-N(1)-(5-O-phospho-beta-D-ribosyl)acetamidine + ATP = 5-amino-1-(5-phospho-beta-D-ribosyl)imidazole + ADP + phosphate + H(+) [RHEA:23032]

Sub-pathway: 5-amino-1-(5-phospho-D-ribosyl)imidazole-4-carboxylate from 5-amino-1-(5-phospho-D-ribosyl)imidazole (N5-CAIR route)
Step 1 of 2: 5-(carboxyamino)imidazole ribonucleotide synthase (EC 6.3.4.18). Genes: purK (EV690_3582, A0A4R1J8D6)
  5-amino-1-(5-phospho-beta-D-ribosyl)imidazole + hydrogencarbonate + ATP = 5-carboxyamino-1-(5-phospho-D-ribosyl)imidazole + ADP + phosphate + 2 H(+) [RHEA:19317]
Step 2 of 2: 5-(carboxyamino)imidazole ribonucleotide mutase (EC 5.4.99.18). Genes: purE (EV690_3581, A0A4R1J7A1)
  5-carboxyamino-1-(5-phospho-D-ribosyl)imidazole + H(+) = 5-amino-1-(5-phospho-D-ribosyl)imidazole-4-carboxylate [RHEA:13193]

Sub-pathway: 5-amino-1-(5-phospho-D-ribosyl)imidazole-4-carboxamide from 5-amino-1-(5-phospho-D-ribosyl)imidazole-4-carboxylate
Step 1 of 2: phosphoribosylaminoimidazolesuccinocarboxamide synthase (EC 6.3.2.6). Genes: purC (EV690_3477, A0A4R1J7Q5)
  5-amino-1-(5-phospho-D-ribosyl)imidazole-4-carboxylate + L-aspartate + ATP = (2S)-2-[5-amino-1-(5-phospho-beta-D-ribosyl)imidazole-4-carboxamido]succinate + ADP + phosphate + 2 H(+) [RHEA:22628]
Step 2 of 2: adenylosuccinate lyase (EC 4.3.2.2). Genes: EV690_3457 (A0A4R1J7N9)
  (2S)-2-[5-amino-1-(5-phospho-beta-D-ribosyl)imidazole-4-carboxamido]succinate = 5-amino-1-(5-phospho-beta-D-ribosyl)imidazole-4-carboxamide + fumarate [RHEA:23920]
  N(6)-(1,2-dicarboxyethyl)-AMP = fumarate + AMP [RHEA:16853]

Sub-pathway: formate from 10-formyl-5,6,7,8-tetrahydrofolate
Step 1 of 1: formyltetrahydrofolate deformylase (EC 3.5.1.10). Genes: purU (EV690_0676, A0A4R1K667)
  (6R)-10-formyltetrahydrofolate + H2O = (6S)-5,6,7,8-tetrahydrofolate + formate + H(+) [RHEA:19833]

Pathway: IMP biosynthesis via de novo pathway (purine metabolism) in Celerinatantimonas diazotrophica.
